HepG2 (ecModels, cell_lines): Cholesterol metabolism
Organism: Homo sapiens
10 reactions and 10 genes.

- acetoacetyl-CoA + acetyl-CoA + H2O -> CoA + HMG-CoA in the cytosol. HMR_1437 (EC 2.3.3.10), encoded by HMGCS1.
- (R)-5-diphosphomevalonate + ATP -> ADP + CO2 + isopentenyl-pPP + Pi in the cytosol. HMR_1451 (EC 4.1.1.33), encoded by MVD.
- dimethylallyl-PP + isopentenyl-pPP -> geranyl-PP + PPi in the cytosol. HMR_1457 (EC 2.5.1.1, 2.5.1.10, 2.5.1.29), encoded by GGPS1 or FDPS.
- geranyl-PP + isopentenyl-pPP -> farnesyl-PP + PPi in the cytosol. HMR_1460 (EC 2.5.1.1, 2.5.1.10, 2.5.1.29), encoded by GGPS1 or FDPS.
- H+ + NADH + O2 + provitamin D3 -> 27alpha-hydroxy-7-dehydrocholesterol + H2O + NAD+ in the cytosol. HMR_1531 (EC 1.14.13.15), encoded by CYP27A1.
- H+ + NADPH + zymosterol -> cholestenol + NADP+ in the cytosol. HMR_1570 (EC 1.3.1.72), encoded by DHCR24.
- HMG-CoA -> acetoacetate + acetyl-CoA in the mitochondria. HMR_1577 (EC 4.1.3.4), encoded by HMGCL.
- acetoacetate + ATP + CoA -> acetoacetyl-CoA + AMP + PPi in the mitochondria. HMR_1576 (EC 6.2.1.16), encoded by AACS.
- acetoacetyl-CoA + CoA <-> 2 acetyl-CoA in the peroxisome. HMR_3105 (EC 2.3.1.9), encoded by ACAT2.
- 2 H+ + HMG-CoA + 2 NADPH -> (R)-mevalonate + CoA + 2 NADP+ in the peroxisome. HMR_4630 (EC 1.1.1.34), encoded by HMGCR.

Genes: HMGCS1, MVD, GGPS1, FDPS, CYP27A1, DHCR24, AACS, HMGCL, ACAT2, HMGCR